Archaeal ribosomal proteins in Methanohalobium evestigatum Z-7303

Genome GCF_000196655.1 (Euryarchaeota); 26 of 33 orthologous groups present.

- Rpl7Ae, Ribosomal protein L7Ae (RNA K-turn-binding protein) (COG1358): METEV_RS06995 (WP_013194827.1, 117 aa)
- RPP1A, Ribosomal protein L12E/L44/L45/RPP1/RPP2 (COG2058): METEV_RS10590 (WP_013195506.1, 106 aa)
- RPL15A, Ribosomal protein L15E (COG1632): METEV_RS03015 (WP_013194081.1, 185 aa)
- RPL18A, Ribosomal protein L18E (COG1727): METEV_RS01565 (WP_013193809.1, 126 aa)
- RPL19A, Ribosomal protein L19E (COG2147): METEV_RS04165 (WP_013194306.1, 148 aa)
- RPL20A, Ribosomal protein L20A (L18A) (COG2157): METEV_RS03615 (WP_013194202.1, 58 aa)
- RPL21A, Ribosomal protein L21E (COG2139): METEV_RS08125 (WP_013195037.1, 98 aa)
- RPL24A, Ribosomal protein L24E (COG2075): METEV_RS06985 (WP_013194825.1, 61 aa)
- RPL30E, Ribosomal protein L30E (COG1911): METEV_RS03850 (WP_013194247.1, 98 aa)
- RPL31A, Ribosomal protein L31E (COG2097): METEV_RS03625 (WP_013194204.1, 88 aa)
- Rpl32e, Ribosomal protein L32E (COG1717): METEV_RS04170 (WP_013194307.1, 144 aa)
- RPL43A, Ribosomal protein L37AE/L43A (COG1997): METEV_RS02970 (WP_013194073.1, 96 aa)
- RPL37A, Ribosomal protein L37E (COG2126): METEV_RS11895 (WP_013193683.1, 53 aa)
- RPL39, Ribosomal protein L39E (COG2167): METEV_RS11965 (WP_013194205.1, 51 aa)
- RPL40A, Ribosomal protein L40E (COG1552): METEV_RS07580 (WP_013194937.1, 48 aa)
- RPL42A, Ribosomal protein L44E (COG1631): METEV_RS09925 (WP_013195374.1, 92 aa)
- RPS3A, Ribosomal protein S3AE (COG1890): METEV_RS01040 (WP_013193707.1, 196 aa)
- RPS4A, Ribosomal protein S4E (COG1471): METEV_RS04190 (WP_013194312.1, 240 aa)
- RPS6A, Ribosomal protein S6E (S10) (COG2125): METEV_RS06970 (WP_013194822.1, 133 aa)
- RPS8A, Ribosomal protein S8E (COG2007): METEV_RS00960 (WP_013193691.1, 125 aa)
- RPS17A, Ribosomal protein S17E (COG1383): METEV_RS08395 (WP_013195087.1, 66 aa)
- RPS19A, Ribosomal protein S19E (S16A) (COG2238): METEV_RS03640 (WP_013194208.1, 149 aa)
- RPS24A, Ribosomal protein S24E (COG2004): METEV_RS02855 (WP_013194050.1, 99 aa)
- RPS27ae, Ribosomal protein S27AE (COG1998): METEV_RS02860 (WP_013194051.1, 50 aa)
- RPS27A, Ribosomal protein S27E (COG2051): METEV_RS09930 (WP_013195375.1, 61 aa)
- RPS28A, Ribosomal protein S28E/S33 (COG2053): METEV_RS06990 (WP_013194826.1, 71 aa)
Not found in this genome: RPL13 (COG4352), RPL14A (COG2163), RPL34A (COG2174), Rpl35A (COG2451), RPS25 (COG4901), RPS26B (COG4830), RPS30 (COG4919)
